A KEGG organism pathway
Organism: Colletotrichum higginsianum (Eukaryotes > Fungi > Ascomycetes > Sordariomycetes)
The steps and any description are KEGG's general ones. This genome's genes are matched to them by orthology.

## Reaction sequence 1
Step 1: Palmitoyl-CoA => 3-Dehydrosphinganine. Palmitoyl-CoA + L-Serine <=> 3-Dehydrosphinganine + CoA + CO2 (R01281, EC 2.3.1.50). Catalysed by serine palmitoyltransferase: CH63R_01971, CH63R_11902.
Step 2: 3-Dehydrosphinganine => Sphinganine. Sphinganine + NADP+ <=> 3-Dehydrosphinganine + NADPH + H+ (R02978, EC 1.1.1.102). Catalysed by 3-dehydrosphinganine reductase: CH63R_02239.
Step 3: Sphinganine => Dihydroceramide. Acyl-CoA + Sphinganine <=> CoA + Dihydroceramide (R06517, EC 2.3.1.297). Catalysed by very-long-chain ceramide synthase: CH63R_02387, CH63R_07073, CH63R_12005, CH63R_13283.
Step 4: Dihydroceramide => N-Acylsphingosine. Dihydroceramide + 2 Ferrocytochrome b5 + Oxygen + 2 H+ <=> N-Acylsphingosine + 2 Ferricytochrome b5 + 2 H2O (R06519, EC 1.14.19.17). Catalysed by sphingolipid 4-desaturase/C4-monooxygenase: CH63R_08694.
Step 5: N-Acylsphingosine => Sphingosine. N-Acylsphingosine + H2O <=> Fatty acid + Sphingosine (R01494, EC 3.5.1.23). Catalysed by neutral ceramidase: CH63R_08241, CH63R_09095.

## Reaction sequence 2
Step 1: Sphingosine => Sphingosine 1-phosphate. Sphingosine + ATP <=> Sphingosine 1-phosphate + ADP (R01926, EC 2.7.1.91). Catalysed by sphingosine kinase: CH63R_00061.
Step 2: Sphingosine 1-phosphate => Ethanolamine phosphate. Sphingosine 1-phosphate <=> Ethanolamine phosphate + Hexadecenal (R06516, EC 4.1.2.27). Catalysed by sphinganine-1-phosphate aldolase: CH63R_10073.

## Further reactions
* N-Acylsphingosine => Glucosylceramide. UDP-glucose + N-Acylsphingosine <=> UDP + Glucosylceramide (R01497, EC 2.4.1.80). Catalysed by ceramide glucosyltransferase: CH63R_03885.
* Dihydroceramide => Sphinganine. Dihydroceramide + H2O <=> Fatty acid + Sphinganine (R06518, EC 3.5.1.23). Catalysed by dihydroceramidase: CH63R_02115, CH63R_11876; neutral ceramidase: CH63R_08241, CH63R_09095.
* Sphinganine => Sphinganine 1-phosphate. ATP + Sphinganine <=> ADP + Sphinganine 1-phosphate (R02976, EC 2.7.1.91). Catalysed by sphingosine kinase: CH63R_00061.
* Sphinganine 1-phosphate => Ethanolamine phosphate. Sphinganine 1-phosphate <=> Ethanolamine phosphate + Hexadecanal (R02464, EC 4.1.2.27). Catalysed by sphinganine-1-phosphate aldolase: CH63R_10073.
* Sphinganine 1-phosphate => Sphinganine. Sphinganine 1-phosphate + H2O <=> Sphinganine + Orthophosphate (R06520, EC 3.1.3.4, 3.1.3.-). Catalysed by dihydrosphingosine 1-phosphate phosphatase: CH63R_10870.
* Sphinganine => Phytosphingosine. Sphinganine + 2 Ferrocytochrome b5 + Oxygen + 2 H+ <=> Phytosphingosine + 2 Ferricytochrome b5 + H2O (R06525, EC 1.14.18.5). Catalysed by sphinganine C4-monooxygenase: CH63R_02974.
* Phytosphingosine => Phytoceramide. C26-CoA + Phytosphingosine <=> CoA + Phytoceramide (R06527, EC 2.3.1.297). Catalysed by very-long-chain ceramide synthase: CH63R_02387, CH63R_07073, CH63R_12005, CH63R_13283.
* Phytoceramide => Phytosphingosine. Phytoceramide + H2O <=> Fatty acid + Phytosphingosine (R06528, EC 3.5.1.23). Catalysed by neutral ceramidase: CH63R_08241, CH63R_09095.
* Dihydroceramide => Phytoceramide. Dihydroceramide + 2 Ferrocytochrome b5 + Oxygen + 2 H+ <=> Phytoceramide + 2 Ferricytochrome b5 + H2O (R06526, EC 1.14.18.5). Catalysed by sphinganine C4-monooxygenase: CH63R_02974.
* Sphingomyelin => N-Acylsphingosine. Sphingomyelin + H2O <=> N-Acylsphingosine + Choline phosphate (R02541, EC 3.1.4.12). Catalysed by sphingomyelin phosphodiesterase 2: CH63R_01062.
* Digalactosylceramide => Galactosylceramide. Digalactosylceramide + H2O <=> Galactosylceramide + D-Galactose (R04019, EC 3.2.1.22). Catalysed by alpha-galactosidase: CH63R_03489, CH63R_03847, CH63R_05312, CH63R_06271.
* Lactosylceramide => Glucosylceramide. Lactosylceramide + H2O <=> Glucosylceramide + D-Galactose (R03355, EC 3.2.1.23). Catalysed by beta-galactosidase: CH63R_03613, CH63R_03627, CH63R_07953, CH63R_08611.
* Gangliotriaosylceramide-II3 sulfate => Lactosylceramide sulfate. Gangliotriaosylceramide-II3 sulfate + H2O <=> Lactosylceramide sulfate + N-Acetyl-D-galactosamine (R12963, EC 3.2.1.52). Catalysed by hexosaminidase: CH63R_00487, CH63R_10949, CH63R_13203.
* Globoside => alpha-D-Galactosyl-(1->4)-beta-D-galactosyl-(1->4)-beta-D-glucosyl-(1<->1)-ceramide. alpha-D-Galactosyl-(1->4)-beta-D-galactosyl-(1->4)-beta-D-glucosyl-(1<->1)-ceramide + N-Acetyl-D-galactosamine <=> Globoside + H2O (R04184, EC 3.2.1.52). Catalysed by hexosaminidase: CH63R_00487, CH63R_10949, CH63R_13203.
* alpha-D-Galactosyl-(1->4)-beta-D-galactosyl-(1->4)-beta-D-glucosyl-(1<->1)-ceramide => Lactosylceramide. alpha-D-Galactosyl-(1->4)-beta-D-galactosyl-(1->4)-beta-D-glucosyl-(1<->1)-ceramide + H2O <=> D-Galactose + Lactosylceramide (R03618, EC 3.2.1.22). Catalysed by alpha-galactosidase: CH63R_03489, CH63R_03847, CH63R_05312, CH63R_06271.
* N-Acetyl-D-galactosaminyl-(N-acetylneuraminyl)-D-galactosyl-D-glucosylceramide => GM3. N-Acetyl-D-galactosaminyl-(N-acetylneuraminyl)-D-galactosyl-D-glucosylceramide + H2O <=> GM3 + N-Acetyl-D-galactosamine (R04586, EC 3.2.1.52). Catalysed by hexosaminidase: CH63R_00487, CH63R_10949, CH63R_13203.
* GA2 => Lactosylceramide. GA2 + H2O <=> Lactosylceramide + N-Acetyl-D-galactosamine (R03492, EC 3.2.1.52). Catalysed by hexosaminidase: CH63R_00487, CH63R_10949, CH63R_13203.

## Compounds on the reference map, across all species
L-Serine; Palmitoyl-CoA; N-Acylsphingosine; Sphingosine; Ethanolamine phosphate; Sphingomyelin; Sphinganine; Sphinganine 1-phosphate; Glucosylceramide; Lactosylceramide; Psychosine; Galactosylceramide; 3-Dehydrosphinganine; Ceramide 1-phosphate; D-Glucosylsphingosine; Globoside; Lactosylceramide sulfate; Sphingosyl-phosphocholine; GM3; alpha-D-Galactosyl-(1->4)-beta-D-galactosyl-(1->4)-beta-D-glucosyl-(1<->1)-ceramide; N-Acetyl-D-galactosaminyl-(N-acetylneuraminyl)-D-galactosyl-D-glucosylceramide; D-Galactosyl-N-acetyl-D-galactosaminyl-(N-acetylneuraminyl)-D-galactosyl-D-glucosylceramide; Ceramide 2-aminoethylphosphonate; Ceramide phosphoethanolamine; Sphingosine 1-phosphate; Sulfatide; Digalactosylceramide; Digalactosylceramide sulfate; GM4; GA2; GA1; Dihydroceramide; Phytosphingosine; Phytoceramide; Gangliotriaosylceramide-II3 sulfate

Name of this pathway: Sphingolipid metabolism - Colletotrichum higginsianum
KEGG pathway chig00600
Class: Metabolism > Lipid metabolism

## Modules complete in this genome
* Sphingosine biosynthesis (M00099)
* Sphingosine degradation (M00100)
* Ceramide biosynthesis (M00094)

## Related pathways
* Glycine, serine and threonine metabolism; Glycosphingolipid biosynthesis - globo and isoglobo series; Glycosphingolipid biosynthesis - ganglio series
